Organism: Acer truncatum
Source: MapMan bin assignment (PLAZA 5.0)

Class-CCD1 cleavage dioxygenase (1):
Atru.chr11.2617

Zaxinone synthase (3):
Atru.chr7.2096, Atru.chr7.2110, Atru.chr7.2097

MapMan bin: Secondary metabolism > terpenoids > carotenoid biosynthesis > apocarotenoids
Identifier: 9.1.6.3
Parent bin: Secondary metabolism > terpenoids > carotenoid biosynthesis
Child terms with annotated genes: Secondary metabolism > terpenoids > carotenoid biosynthesis > apocarotenoids > class-CCD1 carotenoid cleavage dioxygenase (1); Secondary metabolism > terpenoids > carotenoid biosynthesis > apocarotenoids > zaxinone synthase (ZAS) (3)
